Organism: Falseniella ignava CCUG 37419. Proteins placed by automatic annotation (unreviewed entries).

Member: UDP-N-acetylglucosamine diphosphorylase (EC 2.7.7.23); glucosamine-1-phosphate N-acetyltransferase (EC 2.3.1.157). Genes: glmU (HMPREF9707_00055, K1M3Y1)
  N-acetyl-alpha-D-glucosamine 1-phosphate + UTP + H(+) = UDP-N-acetyl-alpha-D-glucosamine + diphosphate [RHEA:13509]
  alpha-D-glucosamine 1-phosphate + acetyl-CoA = N-acetyl-alpha-D-glucosamine 1-phosphate + CoA + H(+) [RHEA:13725]

Pathway: LPS lipid A biosynthesis (bacterial outer membrane biogenesis) in Falseniella ignava CCUG 37419.
